RNA processing > pre-mRNA splicing > intron-lariat-RNA degrading
Malus domestica, MapMan bin assignment (PLAZA 5.0)

Identifier: 16.2.8
Parent bin: RNA processing > pre-mRNA splicing
Child terms with annotated genes: RNA processing > pre-mRNA splicing > intron-lariat-RNA degrading > intron-lariat-RNA degrading enzyme (DBR1) (3)

RNA processing > pre-mRNA splicing > intron-lariat-RNA degrading > intron-lariat-RNA degrading enzyme (DBR1) (3):
MD08G1051300 MD15G1043800 MD13G1228500
